Lipid IV(A) biosynthesis in Trinickia violacea

Class: Glycolipid biosynthesis. Proteins placed by automatic annotation (unreviewed entries).

Sub-pathway: lipid IV(A) from (3R)-3-hydroxytetradecanoyl-[acyl-carrier-protein] and UDP-N-acetyl-alpha-D-glucosamine
Step 1 of 6: acyl-[acyl-carrier-protein]--UDP-N-acetylglucosamine O-acyltransferase (EC 2.3.1.129). Genes: lpxA (FAZ95_26045, A0A4P8IWE7), lpxA (FAZ95_09160, A0A4V1EH79)
  a (3R)-hydroxyacyl-[ACP] + UDP-N-acetyl-alpha-D-glucosamine = a UDP-3-O-[(3R)-3-hydroxyacyl]-N-acetyl-alpha-D-glucosamine + holo-[ACP] [RHEA:67812]
Step 2 of 6: UDP-3-O-acyl-N-acetylglucosamine deacetylase (EC 3.5.1.108). Genes: lpxC (FAZ95_19265, A0A4P8ISA5)
  a UDP-3-O-[(3R)-3-hydroxyacyl]-N-acetyl-alpha-D-glucosamine + H2O = a UDP-3-O-[(3R)-3-hydroxyacyl]-alpha-D-glucosamine + acetate [RHEA:67816]
Step 4 of 6: UDP-2,3-diacylglucosamine diphosphatase (EC 3.6.1.54). Genes: lpxH (FAZ95_08780, A0A4P8INX9)
  UDP-2-N,3-O-bis[(3R)-3-hydroxytetradecanoyl]-alpha-D-glucosamine + H2O = 2-N,3-O-bis[(3R)-3-hydroxytetradecanoyl]-alpha-D-glucosaminyl 1-phosphate + UMP + 2 H(+) [RHEA:25213]
Step 6 of 6: tetraacyldisaccharide 4'-kinase (EC 2.7.1.130). Genes: lpxK (FAZ95_04030, A0A4P8IWX3)
  a lipid A disaccharide + ATP = a lipid IVA + ADP + H(+) [RHEA:67840]
